Organism: Physcomitrella patens
Source: MossCyc enzyme list, placed on PMN pathways by enzyme name (computationally predicted pathway/genome database)

Reaction steps:
1. linoleate + dioxygen + a reduced two electron carrier => crepenynate + H2O + an oxidized electron carrier (EC 1.14.99.33)
   enzyme: linoleate 12-acetylenase, encoded by Pp3c2_14160, Pp3c1_27900

Genes (2): Pp3c2_14160, Pp3c1_27900

The pathway described above is: crepenynate biosynthesis

Identifier: PWY-6013
Synonyms: crepenynic acid biosynthesis
Pathway class: Fatty Acid Containing acetylenic bond Biosynthesis; Polyunsaturated Fatty Acid Biosynthesis
Expected taxonomic range: Fungi; Viridiplantae
Expected taxonomic range: Viridiplantae
References: PMID 9572738

Summary (from the reference record of this pathway):
Crepenynic acid is an unusual fatty acid containing a triple bond, acetylenic bond. It was found in high concentration (70%) in Crepis alpina seed oil. Crepenynic acid can be converted by alkali isomerization to 8,10,12-octadecatrienoic acid and C18 cyclohexadiene monocarboxylic acid, which are valuable in high quality coatings lubricants production.
